# Ether lipid metabolism - Carya illinoinensis (pecan)
KEGG pathway cill00565
Organism: Carya illinoinensis (pecan) (Eukaryotes > Plants > Eudicots > Walnut family)
Genes are placed on KEGG's reference pathway by orthology. The organism may not use every step.
Class: Metabolism > Lipid metabolism

## Reactions
* O-1-Alk-1-enyl-2-acyl-sn-glycero-3-phosphoethanolamine => 1-(1-Alkenyl)-sn-glycero-3-phosphoethanolamine. O-1-Alk-1-enyl-2-acyl-sn-glycero-3-phosphoethanolamine + H2O <=> 1-(1-Alkenyl)-sn-glycero-3-phosphoethanolamine + Carboxylate (R07379, EC 3.1.1.4). Catalysed by secretory phospholipase A2: 122310206, 122312401, 122314063; TAG lipase / steryl ester hydrolase / phospholipase A2 / LPA acyltransferase: 122279149, 122275268.
* O-1-Alk-1-enyl-2-acyl-sn-glycero-3-phosphoethanolamine => 1-Alkenyl-2-acylglycerol. O-1-Alk-1-enyl-2-acyl-sn-glycero-3-phosphoethanolamine + H2O <=> 1-Alkenyl-2-acylglycerol + Ethanolamine phosphate (R07381, EC 3.1.4.3). Catalysed by phospholipase C: 122294485.
* O-1-Alk-1-enyl-2-acyl-sn-glycero-3-phosphoethanolamine <=> 1-Alkenyl-2-acylglycerol. O-1-Alk-1-enyl-2-acyl-sn-glycero-3-phosphoethanolamine + CMP <=> 1-Alkenyl-2-acylglycerol + CDP-ethanolamine (R07384, EC 2.7.8.1). Catalysed by ethanolaminephosphotransferase: 122309585.
* 1-Radyl-2-acyl-sn-glycero-3-phosphocholine => 1-Organyl-2-lyso-sn-glycero-3-phosphocholine. 1-Radyl-2-acyl-sn-glycero-3-phosphocholine + H2O <=> 1-Organyl-2-lyso-sn-glycero-3-phosphocholine + Carboxylate (R07387, EC 3.1.1.4). Catalysed by secretory phospholipase A2: 122310206, 122312401, 122314063; TAG lipase / steryl ester hydrolase / phospholipase A2 / LPA acyltransferase: 122279149, 122275268.
* 1-Alkyl-2-acylglycerol => 1-Alkyl-2-acylglycerophosphoethanolamine. CDP-ethanolamine + 1-Alkyl-2-acylglycerol <=> CMP + 1-Alkyl-2-acylglycerophosphoethanolamine (R06364, EC 2.7.8.1). Catalysed by ethanolaminephosphotransferase: 122309585.
